A KEGG organism pathway
Organism: Fulvia fulva (Eukaryotes > Fungi > Ascomycetes > Dothideomycetes)
Genes are placed on KEGG's reference pathway by orthology. The organism may not use every step.

Reactions:
* O-1-Alk-1-enyl-2-acyl-sn-glycero-3-phosphoethanolamine => 1-(1-Alkenyl)-sn-glycero-3-phosphoethanolamine. O-1-Alk-1-enyl-2-acyl-sn-glycero-3-phosphoethanolamine + H2O <=> 1-(1-Alkenyl)-sn-glycero-3-phosphoethanolamine + Carboxylate (R07379, EC 3.1.1.4). Catalysed by secretory phospholipase A2: CLAFUR5_02262; TAG lipase / steryl ester hydrolase / phospholipase A2 / LPA acyltransferase: CLAFUR5_01583; cytosolic phospholipase A2: CLAFUR5_02545, CLAFUR5_00735.
* O-1-Alk-1-enyl-2-acyl-sn-glycero-3-phosphoethanolamine <=> 1-Alkenyl-2-acylglycerol. O-1-Alk-1-enyl-2-acyl-sn-glycero-3-phosphoethanolamine + CMP <=> 1-Alkenyl-2-acylglycerol + CDP-ethanolamine (R07384, EC 2.7.8.1). Catalysed by ethanolaminephosphotransferase: CLAFUR5_07991, CLAFUR5_14227.
* O-1-Alk-1-enyl-2-acyl-sn-glycero-3-phosphoethanolamine => 2-Acyl-1-(1-alkenyl)-sn-glycero-3-phosphate. O-1-Alk-1-enyl-2-acyl-sn-glycero-3-phosphoethanolamine + H2O <=> 2-Acyl-1-(1-alkenyl)-sn-glycero-3-phosphate + Ethanolamine (R07385, EC 3.1.4.4). Catalysed by phospholipase D1/2: CLAFUR5_02995, CLAFUR5_03634, CLAFUR5_04374.
* 2-Acetyl-1-alkyl-sn-glycero-3-phosphocholine => 1-Organyl-2-lyso-sn-glycero-3-phosphocholine. 2-Acetyl-1-alkyl-sn-glycero-3-phosphocholine + H2O <=> 1-Organyl-2-lyso-sn-glycero-3-phosphocholine + Acetate (R04452, EC 3.1.1.47). Catalysed by platelet-activating factor acetylhydrolase: CLAFUR5_05594, CLAFUR5_12077, CLAFUR5_01519, CLAFUR5_01728; platelet-activating factor acetylhydrolase IB subunit alpha: CLAFUR5_05702.
* 1-Organyl-2-lyso-sn-glycero-3-phosphocholine => 2-Acetyl-1-alkyl-sn-glycero-3-phosphocholine. Acetyl-CoA + 1-Organyl-2-lyso-sn-glycero-3-phosphocholine <=> CoA + 2-Acetyl-1-alkyl-sn-glycero-3-phosphocholine (R03437, EC 2.3.1.67). Catalysed by lysophospholipid acyltransferase: CLAFUR5_07121.
* 1-Radyl-2-acyl-sn-glycero-3-phosphocholine => 1-Organyl-2-lyso-sn-glycero-3-phosphocholine. 1-Radyl-2-acyl-sn-glycero-3-phosphocholine + H2O <=> 1-Organyl-2-lyso-sn-glycero-3-phosphocholine + Carboxylate (R07387, EC 3.1.1.4). Catalysed by secretory phospholipase A2: CLAFUR5_02262; TAG lipase / steryl ester hydrolase / phospholipase A2 / LPA acyltransferase: CLAFUR5_01583; cytosolic phospholipase A2: CLAFUR5_02545, CLAFUR5_00735.
* 1-Alkyl-2-acylglycerol => 1-Alkyl-2-acylglycerophosphoethanolamine. CDP-ethanolamine + 1-Alkyl-2-acylglycerol <=> CMP + 1-Alkyl-2-acylglycerophosphoethanolamine (R06364, EC 2.7.8.1). Catalysed by ethanolaminephosphotransferase: CLAFUR5_07991, CLAFUR5_14227.
* Galactosyl-1-alkyl-2-acylglycerol => Seminolipid. 3'-Phosphoadenylyl sulfate + Galactosyl-1-alkyl-2-acylglycerol <=> Adenosine 3',5'-bisphosphate + Seminolipid (R10805, EC 2.8.2.11). Catalysed by galactosylceramide sulfotransferase: CLAFUR5_08895.
* O-Alkylglycerone phosphate => 1-Alkyl-sn-glycero-3-phosphate. 1-Alkyl-sn-glycero-3-phosphate + NADP+ <=> O-Alkylglycerone phosphate + NADPH + H+ (R04360, EC 1.1.1.101). Catalysed by 1-acylglycerone phosphate reductase: CLAFUR5_01361.

Name of this pathway: Ether lipid metabolism - Fulvia fulva
KEGG pathway ffu00565
Class: Metabolism > Lipid metabolism
